Organism: Elaeis guineensis
Source: MapMan bin assignment (PLAZA 5.0)

Transporter (2):
p5.00_sc00017_p0118, p5.00_sc00103_p0119

MapMan bin: Carbohydrate metabolism > sucrose metabolism > translocation
Identifier: 3.1.3
Parent bin: Carbohydrate metabolism > sucrose metabolism
Child terms with annotated genes: Carbohydrate metabolism > sucrose metabolism > translocation > sucrose transporter (2)
